L-tryptophan biosynthesis in Protomyces lactucae-debilis

Class: Amino-acid biosynthesis. Proteins placed by automatic annotation (unreviewed entries).

Sub-pathway: L-tryptophan from chorismate
Step 4 of 5: indole-3-glycerol-phosphate synthase (EC 4.1.1.48); phosphoribosylanthranilate isomerase (EC 5.3.1.24); anthranilate synthase (EC 4.1.3.27). Genes: BCR37DRAFT_356157 (A0A1Y2FM30)
  1-(2-carboxyphenylamino)-1-deoxy-D-ribulose 5-phosphate + H(+) = (1S,2R)-1-C-(indol-3-yl)glycerol 3-phosphate + CO2 + H2O [RHEA:23476]
  N-(5-phospho-beta-D-ribosyl)anthranilate = 1-(2-carboxyphenylamino)-1-deoxy-D-ribulose 5-phosphate [RHEA:21540]
  chorismate + L-glutamine = anthranilate + pyruvate + L-glutamate + H(+) [RHEA:21732]
Step 5 of 5: tryptophan synthase (EC 4.2.1.20). Genes: BCR37DRAFT_118595 (A0A1Y2F1E6)
  (1S,2R)-1-C-(indol-3-yl)glycerol 3-phosphate + L-serine = D-glyceraldehyde 3-phosphate + L-tryptophan + H2O [RHEA:10532]

Not placed at a step:
Other members. Genes: BCR37DRAFT_380544 (A0A1Y2FBU7)
